A KEGG organism pathway
Organism: Sarcophilus harrisii (Tasmanian devil) (Eukaryotes > Animals > Mammals > other Metatheria)
The steps and any description are KEGG's general ones. This genome's genes are matched to them by orthology.

Reactions
- (R)-4'-Phosphopantothenoyl-L-cysteine => Pantetheine 4'-phosphate. (R)-4'-Phosphopantothenoyl-L-cysteine <=> Pantetheine 4'-phosphate + CO2 (R03269, EC 4.1.1.36). Catalysed by phosphopantothenoylcysteine decarboxylase: PPCDC (100919119).
- Pantetheine 4'-phosphate <=> Dephospho-CoA. ATP + Pantetheine 4'-phosphate <=> Diphosphate + Dephospho-CoA (R03035, EC 2.7.7.3). Catalysed by phosphopantetheine adenylyltransferase / dephospho-CoA kinase: COASY (100933060).
- L-Valine <=> 3-Methyl-2-oxobutanoic acid. L-Valine + 2-Oxoglutarate <=> 3-Methyl-2-oxobutanoic acid + L-Glutamate (R01214, EC 2.6.1.42). Catalysed by branched-chain amino acid aminotransferase: BCAT1 (100915882), BCAT2 (100931048).
- L-Aspartate => beta-Alanine. L-Aspartate <=> beta-Alanine + CO2 (R00489, EC 4.1.1.11). Catalysed by sulfinoalanine decarboxylase / aspartate 1-decarboxylase: GADL1 (100913617), CSAD (100914401).
- Pantothenate => D-4'-Phosphopantothenate. ATP + Pantothenate <=> ADP + D-4'-Phosphopantothenate (R03018, EC 2.7.1.33). Catalysed by type II pantothenate kinase: PANK3 (100920860), PANK1 (100925122), PANK2 (100926532).
- Dephospho-CoA => CoA. ATP + Dephospho-CoA <=> ADP + CoA (R00130, EC 2.7.1.24). Catalysed by phosphopantetheine adenylyltransferase / dephospho-CoA kinase: COASY.
- 3-Aminopropanal => beta-Alanine. 3-Aminopropanal + NAD+ + H2O <=> beta-Alanine + NADH + H+ (R00904, EC 1.2.1.3). Catalysed by aldehyde dehydrogenase (NAD+): 100913771, ALDH2 (100918959), ALDH16A1 (100926226), ALDH1B1 (100931027), ALDH3A2 (100935241).
- Pantetheine 4'-phosphate <=> Dephospho-CoA. Dephospho-CoA + H2O <=> Pantetheine 4'-phosphate + AMP (R03036, EC 3.6.1.9). Catalysed by ectonucleotide pyrophosphatase/phosphodiesterase family member 1/3: ENPP3 (100927611), ENPP1 (100928132).
- CoA + Apo-[acyl-carrier protein] => Acyl-carrier protein + Adenosine 3',5'-bisphosphate. CoA + Apo-[acyl-carrier protein] <=> Adenosine 3',5'-bisphosphate + Acyl-carrier protein (R01625, EC 2.7.8.-). Catalysed by 4'-phosphopantetheinyl transferase: AASDHPPT (100928537).
- 5,6-Dihydrouracil <=> Uracil. 5,6-Dihydrouracil + NADP+ <=> Uracil + NADPH + H+ (R00978, EC 1.3.1.2). Catalysed by dihydropyrimidine dehydrogenase (NADP+): DPYD (100930277).
- 5,6-Dihydrouracil => 3-Ureidopropionate. 5,6-Dihydrouracil + H2O <=> 3-Ureidopropionate (R02269, EC 3.5.2.2). Catalysed by dihydropyrimidinase: DPYS (100920522).
- Pantetheine => Pantetheine 4'-phosphate. ATP + Pantetheine <=> ADP + Pantetheine 4'-phosphate (R02971, EC 2.7.1.33). Catalysed by type II pantothenate kinase: PANK3, PANK1, PANK2.
- Pantetheine => Pantothenate. Pantetheine + H2O <=> Pantothenate + Cysteamine (R02973, EC 3.5.1.92). Catalysed by pantetheine hydrolase: 100933586, 100934104.
- N-((R)-Pantothenoyl)-L-cysteine => (R)-4'-Phosphopantothenoyl-L-cysteine. ATP + N-((R)-Pantothenoyl)-L-cysteine <=> ADP + (R)-4'-Phosphopantothenoyl-L-cysteine (R04391, EC 2.7.1.33). Catalysed by type II pantothenate kinase: PANK3, PANK1, PANK2.

Compounds on the reference map, across all species
CoA; Pyruvate; L-Aspartate; Adenosine 3',5'-bisphosphate; L-Cysteine; beta-Alanine; Uracil; 3-Methyl-2-oxobutanoic acid; L-Valine; Acyl-carrier protein; 5,6-Dihydrouracil; (R)-Pantoate; Spermine; Pantetheine; Pantothenate; Dephospho-CoA; 2-Dehydropantoate; (R)-4-Dehydropantoate; (R)-3,3-Dimethylmalate; Pantetheine 4'-phosphate; 3-Ureidopropionate; D-4'-Phosphopantothenate; Apo-[acyl-carrier protein]; N-((R)-Pantothenoyl)-L-cysteine; (R)-2,3-Dihydroxy-3-methylbutanoate; (R)-4'-Phosphopantothenoyl-L-cysteine; 3-Aminopropanal; Pantothenol; (S)-2-Acetolactate; (R)-4-Phosphopantoate

The pathway described above: Pantothenate and CoA biosynthesis - Sarcophilus harrisii (Tasmanian devil)
KEGG pathway shr00770
Class: Metabolism > Metabolism of cofactors and vitamins

Related pathways
- Glycolysis / Gluconeogenesis; Pyrimidine metabolism; Alanine, aspartate and glutamate metabolism; Cysteine and methionine metabolism; Arginine and proline metabolism; beta-Alanine metabolism; Propanoate metabolism
